# Histidine metabolism - Thermanaerovibrio acidaminovorans
KEGG pathway tai00340
Organism: Thermanaerovibrio acidaminovorans (Prokaryotes > Bacteria > Synergistota > Thermanaerovibrio)
Derived from the reference map by orthology, which does not show that the pathway is active here.
Class: Metabolism > Amino acid metabolism

Histidine degradation, histidine => N-formiminoglutamate => glutamate (module M00045, complete in this genome)
1) L-Histidine => Urocanate. L-Histidine <=> Urocanate + Ammonia (R01168, EC 4.3.1.3). Catalysed by histidine ammonia-lyase: Taci_0191, Taci_0916.
2) Urocanate => 4-Imidazolone-5-propanoate. 4-Imidazolone-5-propanoate <=> Urocanate + H2O (R02914, EC 4.2.1.49). Catalysed by urocanate hydratase: Taci_0604.
3) 4-Imidazolone-5-propanoate => N-Formimino-L-glutamate. 4-Imidazolone-5-propanoate + H2O <=> N-Formimino-L-glutamate (R02288, EC 3.5.2.7). Catalysed by imidazolonepropionase: Taci_0914.
4) N-Formimino-L-glutamate => N-Formyl-L-glutamate. Reaction R02286. No gene is listed for this step.
5) N-Formyl-L-glutamate => L-Glutamate. Reaction R00525. No gene is listed for this step.
Alternative to steps 4-5: N-Formimino-L-glutamate => L-Glutamate. N-Formimino-L-glutamate + H2O <=> L-Glutamate + Formamide (R02285, EC 3.5.3.8). Catalysed by formiminoglutamase: Taci_0232. Alternatively: 5-Formiminotetrahydrofolate + L-Glutamate <=> Tetrahydrofolate + N-Formimino-L-glutamate (R02287, EC 2.1.2.5). Catalysed by glutamate formiminotransferase / 5-formyltetrahydrofolate cyclo-ligase: Taci_0915.

Histidine biosynthesis, PRPP => histidine (module M00026, partly present)
1) 5-Phospho-alpha-D-ribose 1-diphosphate <=> 1-(5-Phospho-D-ribosyl)-ATP. 1-(5-Phospho-D-ribosyl)-ATP + Diphosphate <=> ATP + 5-Phospho-alpha-D-ribose 1-diphosphate (R01071, EC 2.4.2.17). Catalysed by ATP phosphoribosyltransferase: Taci_0227; ATP phosphoribosyltransferase regulatory subunit: Taci_0228.
2) 1-(5-Phospho-D-ribosyl)-ATP => Phosphoribosyl-AMP. 1-(5-Phospho-D-ribosyl)-ATP + H2O <=> Phosphoribosyl-AMP + Diphosphate (R04035, EC 3.6.1.31). Catalysed by phosphoribosyl-AMP cyclohydrolase / phosphoribosyl-ATP pyrophosphohydrolase: Taci_0222.
3) Phosphoribosyl-AMP => 5-(5-Phospho-D-ribosylaminoformimino)-1-(5-phosphoribosyl)-imidazole-4-carboxamide. Phosphoribosyl-AMP + H2O <=> 5-(5-Phospho-D-ribosylaminoformimino)-1-(5-phosphoribosyl)-imidazole-4-carboxamide (R04037, EC 3.5.4.19). Catalysed by phosphoribosyl-AMP cyclohydrolase / phosphoribosyl-ATP pyrophosphohydrolase: Taci_0222.
4) 5-(5-Phospho-D-ribosylaminoformimino)-1-(5-phosphoribosyl)-imidazole-4-carboxamide <=> N-(5'-Phospho-D-1'-ribulosylformimino)-5-amino-1-(5''-phospho-D-ribosyl)-4-imidazolecarboxamide (R04640, EC 5.3.1.16). Catalysed by phosphoribosylformimino-5-aminoimidazole carboxamide ribotide isomerase: Taci_0224.
5) N-(5'-Phospho-D-1'-ribulosylformimino)-5-amino-1-(5''-phospho-D-ribosyl)-4-imidazolecarboxamide => D-erythro-1-(Imidazol-4-yl)glycerol 3-phosphate. N-(5'-Phospho-D-1'-ribulosylformimino)-5-amino-1-(5''-phospho-D-ribosyl)-4-imidazolecarboxamide + L-Glutamine <=> D-erythro-1-(Imidazol-4-yl)glycerol 3-phosphate + 1-(5'-Phosphoribosyl)-5-amino-4-imidazolecarboxamide + L-Glutamate (R04558, EC 4.3.2.10). Catalysed by imidazole glycerol-phosphate synthase subunit HisF: Taci_0223, Taci_0675; imidazole glycerol-phosphate synthase subunit HisH: Taci_0225, Taci_0674.
6) D-erythro-1-(Imidazol-4-yl)glycerol 3-phosphate => 3-(Imidazol-4-yl)-2-oxopropyl phosphate. D-erythro-1-(Imidazol-4-yl)glycerol 3-phosphate <=> 3-(Imidazol-4-yl)-2-oxopropyl phosphate + H2O (R03457, EC 4.2.1.19). Catalysed by imidazoleglycerol-phosphate dehydratase: Taci_0226.
7) 3-(Imidazol-4-yl)-2-oxopropyl phosphate <=> L-Histidinol phosphate. L-Histidinol phosphate + 2-Oxoglutarate <=> 3-(Imidazol-4-yl)-2-oxopropyl phosphate + L-Glutamate (R03243, EC 2.6.1.9). Catalysed by histidinol-phosphate aminotransferase: Taci_0230, Taci_0938, Taci_0978.
8) L-Histidinol phosphate => L-Histidinol. Reaction R03013. No gene is listed for this step.
9) L-Histidinol => L-Histidinal. Reaction R03012. No gene is listed for this step.
10) L-Histidinal => L-Histidine. Reaction R01163. No gene is listed for this step.

Modules complete in this genome
Histidine degradation, histidine => N-formiminoglutamate => glutamate (M00045)
